Protein translocation > chloroplast > inner envelope TIC translocation system > AAA-ATPase motor complex > FtsH12-FtsHi subcomplex > component FtsHi
Zoysia japonica ssp. nagirizaki, MapMan bin assignment (PLAZA 5.0)

Identifier: 23.1.3.4.1.2
Parent bin: Protein translocation > chloroplast > inner envelope TIC translocation system > AAA-ATPase motor complex > FtsH12-FtsHi subcomplex

Genes assigned to this bin (1):
- Zjn_sc00194.1.g00190.1.am.mkhc
